Nitrotoluene degradation - Stenotrophomonas sp. KCTC 12332
KEGG pathway stek00633
Organism: Stenotrophomonas sp. KCTC 12332 (Prokaryotes > Bacteria > other Gammaproteobacteria > Stenotrophomonas)
Projected from a reference pathway through KEGG orthologs, so not all of it need apply to this organism.
Class: Metabolism > Xenobiotics biodegradation and metabolism

[Reactions]
  Trinitrotoluene => 4-Hydroxylamino-2,6-dinitrotoluene. Trinitrotoluene + 2 NADPH + 2 H+ <=> 4-Hydroxylamino-2,6-dinitrotoluene + 2 NADP+ + H2O (R08014, EC 1.-.-.-). Catalysed by N-ethylmaleimide reductase: AXG53_16130.
  Trinitrotoluene => 4-Hydroxylamino-2,6-dinitrotoluene. Trinitrotoluene + 2 NADH + 2 H+ <=> 4-Hydroxylamino-2,6-dinitrotoluene + 2 NAD+ + H2O (R08017, EC 1.-.-.-). Catalysed by N-ethylmaleimide reductase: AXG53_16130.
  Trinitrotoluene => 2-Hydroxylamino-4,6-dinitrotoluene. Trinitrotoluene + 2 NADH + 2 H+ <=> 2-Hydroxylamino-4,6-dinitrotoluene + 2 NAD+ + H2O (R08042, EC 1.-.-.-). Catalysed by N-ethylmaleimide reductase: AXG53_16130.
